Iron-sulfur cluster biosynthesis in Acinetobacter apis

Class: Cofactor biosynthesis. Proteins placed by automatic annotation (unreviewed entries).

Member: cysteine desulfurase (EC 2.8.1.7). Genes: iscS (SAMN05444584_0460, A0A217EEC8)
  (sulfur carrier)-H + L-cysteine = (sulfur carrier)-SH + L-alanine [RHEA:43892]
